Organism: Aegilops umbellulata

Inferred computationally, by protein orthology, from the curated rice pathway; names of forms and residue numbers follow that pathway's proteins.

Steps in order:

Step 1. threonine ammonia-lyase
Reaction: L-Thr => 2OBUTA + NH3
Takes place in: cytosol
Enzyme or catalyst: Homologues of cysteine synthase (LOC_OS03G50510.1), threonine deaminase activity (EC 4.3.1.19)
Where:
  L-Thr = L-threonine zwitterion
  2OBUTA = 2-oxobutanoate
  Homologues of cysteine synthase (LOC_OS03G50510.1) = any of AeUmb.TA1851.r1.5UG0002400, AeUmb.TA1851.r1.6UG0012020
Leads to: step 2

Step 2. acetolactate synthase
Reaction: 2OBUTA + PYR => 2-aceto-2-hydroxy-butyrate + CO2
Takes place in: cytosol
Enzyme or catalyst: acetolactate synthase, acetolactate synthase activity (EC 2.2.1.6)
Where:
  PYR = pyruvate
  2-aceto-2-hydroxy-butyrate = (S)-2-acetyl-2-hydroxybutanoic acid
  acetolactate synthase = any of AeUmb.TA1851.r1.6UG0008620, AeUmb.TA1851.r1.4UG0020110, AeUmb.TA1851.r1.4UG0012890, Homologues of MYB family transcription factor (LOC_OS02G34630.1), Homologues of Indole-3-pyruvic acid decarboxylase (LOC_OS07G49250.1), AeUmb.TA1851.r1.6UG0010220, Homologues of tartronate-semialdehyde synthase, AeUmb.TA1851.r1.4UG0031000
  Homologues of MYB family transcription factor (LOC_OS02G34630.1) = any of AeUmb.TA1851.r1.7UG0006310, AeUmb.TA1851.r1.4UG0007260
  Homologues of Indole-3-pyruvic acid decarboxylase (LOC_OS07G49250.1) = any of AeUmb.TA1851.r1.2UG0045210, AeUmb.TA1851.r1.2UG0045240
  Homologues of tartronate-semialdehyde synthase = any of AeUmb.TA1851.r1.7UG0046580, AeUmb.TA1851.r1.7UG0046570
Leads to: step 3

Step 3. ketol-acid reductoisomerase
Reaction: 2-aceto-2-hydroxy-butyrate + NADPH + H+ => 2,3-dihydroxy-3-methylvalerate + NADP+
Takes place in: cytosol
Enzyme or catalyst: AeUmb.TA1851.r1.6UG0047430, ketol-acid reductoisomerase activity (EC 1.1.1.86)
Where:
  2,3-dihydroxy-3-methylvalerate = (2R,3R)-2,3-dihydroxy-3-methylpentanoic acid
Leads to: step 4

Step 4. dihydroxy-acid dehydratase
Reaction: 2,3-dihydroxy-3-methylvalerate => 2-keto-3-methyl-valerate + H2O
Takes place in: cytosol
Enzyme or catalyst: AeUmb.TA1851.r1.7UG0009850, dihydroxy-acid dehydratase activity (EC 4.2.1.9)
Where:
  2-keto-3-methyl-valerate = (S)-3-methyl-2-oxovaleric acid
Leads to: step 5

Step 5. branched-chain amino acid aminotransferase
Reaction: 2-keto-3-methyl-valerate + L-Glu => L-Ile + 2OG
Takes place in: cytosol
Enzyme or catalyst: branched-chain-amino-acid transaminase, branched-chain-amino-acid:2-oxoglutarate transaminase activity (EC 2.6.1.42)
Where:
  L-Glu = L-glutamate(1-)
  L-Ile = L-isoleucine zwitterion
  2OG = 2-oxoglutarate(2-)
  branched-chain-amino-acid transaminase = any of AeUmb.TA1851.r1.1UG0020450, AeUmb.TA1851.r1.2UG0026590, AeUmb.TA1851.r1.5UG0052480

Members (18): AeUmb.TA1851.r1.1UG0020450, AeUmb.TA1851.r1.2UG0026590, AeUmb.TA1851.r1.2UG0045210, AeUmb.TA1851.r1.2UG0045240, AeUmb.TA1851.r1.4UG0007260, AeUmb.TA1851.r1.4UG0012890, AeUmb.TA1851.r1.4UG0020110, AeUmb.TA1851.r1.4UG0031000, AeUmb.TA1851.r1.5UG0002400, AeUmb.TA1851.r1.5UG0052480, AeUmb.TA1851.r1.6UG0008620, AeUmb.TA1851.r1.6UG0010220, AeUmb.TA1851.r1.6UG0012020, AeUmb.TA1851.r1.6UG0047430, AeUmb.TA1851.r1.7UG0006310, AeUmb.TA1851.r1.7UG0009850, AeUmb.TA1851.r1.7UG0046570, AeUmb.TA1851.r1.7UG0046580

Pathway: Isoleucine biosynthesis from threonine
Plant Reactome R-AUM-1119460; GO: L-isoleucine biosynthetic process (GO:1901705)

Parent pathway: Amino acid biosynthesis